Organism: Baia soyae. Proteins placed by automatic annotation (unreviewed entries).

Sub-pathway: 2-amino-4-hydroxy-6-hydroxymethyl-7,8-dihydropteridine diphosphate from 7,8-dihydroneopterin triphosphate
Step 3 of 4: dihydroneopterin aldolase (EC 4.1.2.25). Genes: EDD57_12619 (A0A4R2RQ43)
  7,8-dihydroneopterin = 6-hydroxymethyl-7,8-dihydropterin + glycolaldehyde [RHEA:10540]
Step 4 of 4: 2-amino-4-hydroxy-6-hydroxymethyldihydropteridine diphosphokinase (EC 2.7.6.3). Genes: EDD57_12620 (A0A4R2S1N8)
  6-hydroxymethyl-7,8-dihydropterin + ATP = (7,8-dihydropterin-6-yl)methyl diphosphate + AMP + H(+) [RHEA:11412]

Sub-pathway: 7,8-dihydrofolate from 2-amino-4-hydroxy-6-hydroxymethyl-7,8-dihydropteridine diphosphate and 4-aminobenzoate
Step 1 of 2: dihydropteroate synthase (EC 2.5.1.15). Genes: EDD57_12618 (A0A4R2RTK8)
  (7,8-dihydropterin-6-yl)methyl diphosphate + 4-aminobenzoate = 7,8-dihydropteroate + diphosphate [RHEA:19949]

Sub-pathway: 5,6,7,8-tetrahydrofolate from 7,8-dihydrofolate
Step 1 of 1: dihydrofolate reductase (EC 1.5.1.3). Genes: EDD57_10937 (A0A4R2SE69)
  (6S)-5,6,7,8-tetrahydrofolate + NADP(+) = 7,8-dihydrofolate + NADPH + H(+) [RHEA:15009]

Pathway: tetrahydrofolate biosynthesis (cofactor biosynthesis) in Baia soyae.
